A KEGG organism pathway
Organism: Aspergillus oryzae (Eukaryotes > Fungi > Ascomycetes > Eurotiomycetes)
Genes are placed on KEGG's reference pathway by orthology. The organism may not use every step.

[Reaction sequence 1]
Step 1: Pyruvate + Thiamin diphosphate => 2-(alpha-Hydroxyethyl)thiamine diphosphate. Pyruvate + Thiamin diphosphate <=> 2-(alpha-Hydroxyethyl)thiamine diphosphate + CO2 (R00014, EC 1.2.4.1). Catalysed by pyruvate dehydrogenase E1 component subunit alpha: unnamed protein product (AO090003000290), unnamed protein product (AO090012000948); pyruvate dehydrogenase E1 component subunit beta: unnamed protein product (AO090124000079).
Step 2: 2-(alpha-Hydroxyethyl)thiamine diphosphate + Enzyme N6-(lipoyl)lysine <=> [Dihydrolipoyllysine-residue acetyltransferase] S-acetyldihydrolipoyllysine + Thiamin diphosphate (R03270, EC 1.2.4.1). Catalysed by pyruvate dehydrogenase E1 component subunit alpha: unnamed protein product; pyruvate dehydrogenase E1 component subunit beta: unnamed protein product.
Step 3: [Dihydrolipoyllysine-residue acetyltransferase] S-acetyldihydrolipoyllysine <=> Acetyl-CoA + Enzyme N6-(dihydrolipoyl)lysine. Acetyl-CoA + Enzyme N6-(dihydrolipoyl)lysine <=> CoA + [Dihydrolipoyllysine-residue acetyltransferase] S-acetyldihydrolipoyllysine (R02569, EC 2.3.1.12). Catalysed by pyruvate dehydrogenase E2 component (dihydrolipoyllysine-residue acetyltransferase): unnamed protein product (AO090005000436).
Alternative to steps 1-3: Pyruvate => Acetyl-CoA. Pyruvate + CoA + NAD+ <=> Acetyl-CoA + CO2 + NADH + H+ (R00209, EC 1.2.1.104). Catalysed by pyruvate dehydrogenase E1 component subunit alpha: unnamed protein product; pyruvate dehydrogenase E1 component subunit beta: unnamed protein product; dihydrolipoyl dehydrogenase: unnamed protein product (AO090011000486); pyruvate dehydrogenase E2 component (dihydrolipoyllysine-residue acetyltransferase): unnamed protein product.
Step 4: Enzyme N6-(dihydrolipoyl)lysine <=> Enzyme N6-(lipoyl)lysine. Enzyme N6-(dihydrolipoyl)lysine + NAD+ <=> Enzyme N6-(lipoyl)lysine + NADH + H+ (R07618, EC 1.8.1.4). Catalysed by dihydrolipoyl dehydrogenase: unnamed protein product.

[Further reactions]
(S)-Malate <=> Pyruvate + CO2. (S)-Malate + NADP+ <=> Pyruvate + CO2 + NADPH + H+ (R00216, EC 1.1.1.40). Catalysed by malate dehydrogenase (oxaloacetate-decarboxylating)(NADP+): unnamed protein product (AO090011000876).
Acetyl phosphate <=> Acetate. ATP + Acetate <=> ADP + Acetyl phosphate (R00315, EC 2.7.2.1). Catalysed by acetate kinase: unnamed protein product (AO090003000624).
Oxaloacetate <=> (S)-Malate. (S)-Malate + NAD+ <=> Oxaloacetate + NADH + H+ (R00342, EC 1.1.1.37). Catalysed by malate dehydrogenase: unnamed protein product (AO090005000438), unnamed protein product (AO090701000013).
Phosphoenolpyruvate => Pyruvate. ATP + Pyruvate <=> ADP + Phosphoenolpyruvate (R00200, EC 2.7.1.40). Catalysed by pyruvate kinase: unnamed protein product (AO090005001556).
Acetyl-CoA => Acetate. Acetyl-CoA + H2O <=> CoA + Acetate (R00227, EC 3.1.2.1). Catalysed by acetyl-CoA hydrolase: unnamed protein product (AO090005000588).
Acetate <=> Acetyl adenylate. ATP + Acetate <=> Diphosphate + Acetyl adenylate (R00316, EC 6.2.1.1). Catalysed by acetyl-CoA synthetase: AO090003001112.
Acetyl adenylate <=> Acetyl-CoA. Acetyl adenylate + CoA <=> AMP + Acetyl-CoA (R00236, EC 6.2.1.1). Catalysed by acetyl-CoA synthetase: AO090003001112.
Acetyl-CoA => Acetoacetyl-CoA. 2 Acetyl-CoA <=> CoA + Acetoacetyl-CoA (R00238, EC 2.3.1.9). Catalysed by acetyl-CoA C-acetyltransferase: unnamed protein product (AO090103000012), unnamed protein product (AO090103000406).
Acetyl-CoA => (R)-2-Hydroxybutane-1,2,4-tricarboxylate. Acetyl-CoA + H2O + 2-Oxoglutarate <=> (R)-2-Hydroxybutane-1,2,4-tricarboxylate + CoA (R00271, EC 2.3.3.14). Catalysed by homocitrate synthase: unnamed protein product (AO090003001165), unnamed protein product (AO090124000027).
Acetyl-CoA => (S)-Malate. (S)-Malate + CoA <=> Acetyl-CoA + H2O + Glyoxylate (R00472, EC 2.3.3.9). Catalysed by malate synthase: unnamed protein product (AO090009000557).
(S)-Malate <=> Pyruvate. (S)-Malate + NAD+ <=> Pyruvate + CO2 + NADH + H+ (R00214, EC 1.1.1.38). Catalysed by malate dehydrogenase (oxaloacetate-decarboxylating): unnamed protein product (AO090038000621).
Pyruvate => Oxaloacetate. ATP + Pyruvate + HCO3- <=> ADP + Orthophosphate + Oxaloacetate (R00344, EC 6.4.1.1). Catalysed by pyruvate carboxylase: unnamed protein product (AO090023000801).
Acetyl-CoA => Malonyl-CoA. ATP + Acetyl-CoA + HCO3- <=> ADP + Orthophosphate + Malonyl-CoA (R00742, EC 6.4.1.2). Catalysed by acetyl-CoA carboxylase / biotin carboxylase 1: unnamed protein product (AO090011000838).
Acetyl-CoA => alpha-Isopropylmalate. alpha-Isopropylmalate + CoA <=> Acetyl-CoA + 3-Methyl-2-oxobutanoic acid + H2O (R01213, EC 2.3.3.13). Catalysed by 2-isopropylmalate synthase: unnamed protein product (AO090005001230).
(R)-Lactate => Pyruvate. (R)-Lactate + 2 Ferricytochrome c <=> Pyruvate + 2 Ferrocytochrome c + 2 H+ (R00197, EC 1.1.2.4). Catalysed by D-lactate dehydrogenase (cytochrome): unnamed protein product (AO090003001006), unnamed protein product (AO090010000369), unnamed protein product (AO090020000315), unnamed protein product (AO090038000632).
Pyruvate => (R)-Lactate. Pyruvate + (R)-2-Hydroxyglutarate <=> (R)-Lactate + 2-Oxoglutarate (R11593, EC 1.1.99.40). Catalysed by (R)-2-hydroxyglutarate---pyruvate transhydrogenase: unnamed protein product (AO090102000291).
(R)-Lactate <=> Pyruvate. (R)-Lactate + NAD+ <=> Pyruvate + NADH + H+ (R00704, EC 1.1.1.28). Catalysed by D-lactate dehydrogenase: unnamed protein product (AO090023000577).
Oxaloacetate <=> Phosphoenolpyruvate. ATP + Oxaloacetate <=> ADP + Phosphoenolpyruvate + CO2 (R00341, EC 4.1.1.49). Catalysed by phosphoenolpyruvate carboxykinase (ATP): unnamed protein product (AO090003000174).
Phosphoenolpyruvate => Pyruvate. Nucleoside triphosphate + Pyruvate <=> NDP + Phosphoenolpyruvate (R02320, EC 2.7.1.40). Catalysed by pyruvate kinase: unnamed protein product.
(S)-Malate <=> Fumarate. (S)-Malate <=> Fumarate + H2O (R01082, EC 4.2.1.2). Catalysed by fumarate hydratase, class II: unnamed protein product (AO090120000133).
(S)-Lactate => Pyruvate. (S)-Lactate + 2 Ferricytochrome c <=> Pyruvate + 2 Ferrocytochrome c + 2 H+ (R00196, EC 1.1.2.3). Catalysed by L-lactate dehydrogenase (cytochrome): unnamed protein product (AO090003000273), unnamed protein product (AO090005000742), unnamed protein product (AO090012000974), unnamed protein product (AO090023000884), unnamed protein product (AO090038000050), unnamed protein product (AO090102000252), unnamed protein product (AO090701000898).
(S)-Lactate => Acetate. (S)-Lactate + Oxygen <=> Acetate + CO2 + H2O (R00319, EC 1.13.12.4). Catalysed by lactate 2-monooxygenase: unnamed protein product (AO090003001007), unnamed protein product (AO090120000165).
Ethanol <=> Acetaldehyde. Ethanol + NADP+ <=> Acetaldehyde + NADPH + H+ (R00746, EC 1.1.1.2). Catalysed by alcohol dehydrogenase (NADP+): unnamed protein product (AO090003000751), unnamed protein product (AO090005001358), unnamed protein product (AO090010000668), unnamed protein product (AO090012000869), unnamed protein product (AO090023000022), unnamed protein product (AO090023000460), unnamed protein product (AO090038000575).
Acetaldehyde <=> Acetate. Acetaldehyde + NAD+ + H2O <=> Acetate + NADH + H+ (R00710, EC 1.2.1.3). Catalysed by aldehyde dehydrogenase (NAD+): unnamed protein product (AO090009000417), unnamed protein product (AO090023000467), unnamed protein product (AO090023000697), unnamed protein product (AO090026000741), unnamed protein product (AO090701000318).
Ethanol <=> Acetaldehyde. Ethanol + NAD+ <=> Acetaldehyde + NADH + H+ (R00754, EC 1.1.1.1). Catalysed by S-(hydroxymethyl)glutathione dehydrogenase / alcohol dehydrogenase: unnamed protein product (AO090308000002), unnamed protein product (AO090701000373), unnamed protein product (AO090701000508); alcohol dehydrogenase, propanol-preferring: unnamed protein product (AO090003000261), unnamed protein product (AO090003001407), unnamed protein product (AO090005000125), unnamed protein product (AO090009000634), unnamed protein product (AO090010000616), unnamed protein product (AO090011000117), unnamed protein product (AO090012000375), unnamed protein product (AO090026000555), unnamed protein product (AO090038000108), unnamed protein product (AO090103000187).
(R)-S-Lactoylglutathione => (R)-Lactate. (R)-S-Lactoylglutathione + H2O <=> Glutathione + (R)-Lactate (R01736, EC 3.1.2.6). Catalysed by hydroxyacylglutathione hydrolase: unnamed protein product (AO090120000408).
Methylglyoxal => (R)-Lactate. (R)-Lactate <=> Methylglyoxal + H2O (R09796, EC 4.2.1.130). Catalysed by D-lactate dehydratase: unnamed protein product (AO090012000129).
(R)-S-Lactoylglutathione <=> Methylglyoxal. (R)-S-Lactoylglutathione <=> Glutathione + Methylglyoxal (R02530, EC 4.4.1.5). Catalysed by lactoylglutathione lyase: unnamed protein product (AO090003000140), unnamed protein product (AO090026000258).

[Compounds on the reference map, across all species]
Pyruvate; Acetyl-CoA; Acetate; Oxaloacetate; Succinate; Formate; Thiamin diphosphate; Phosphoenolpyruvate; Malonyl-CoA; Acetaldehyde; Fumarate; (S)-Malate; (S)-Lactate; Acetyl phosphate; (R)-Lactate; Acetoacetyl-CoA; (S)-Lactaldehyde; Ethanol; Methylglyoxal; (R)-Lactaldehyde; (R)-2-Hydroxybutane-1,2,4-tricarboxylate; (R)-2-Ethylmalate; alpha-Isopropylmalate; Acetylenedicarboxylate; (R)-S-Lactoylglutathione; 2-Hydroxyethylenedicarboxylate; 2-(alpha-Hydroxyethyl)thiamine diphosphate; Acetyl adenylate; 2-Propylmalate; Enzyme N6-(lipoyl)lysine; Enzyme N6-(dihydrolipoyl)lysine; [Dihydrolipoyllysine-residue acetyltransferase] S-acetyldihydrolipoyllysine

This pathway is Pyruvate metabolism - Aspergillus oryzae.
KEGG pathway aor00620
Class: Metabolism > Carbohydrate metabolism

[Modules complete in this genome]
Pyruvate oxidation, pyruvate => acetyl-CoA (M00307)

[Related pathways]
Glycolysis / Gluconeogenesis; Citrate cycle (TCA cycle); Fatty acid biosynthesis; Alanine, aspartate and glutamate metabolism; Glycine, serine and threonine metabolism; Valine, leucine and isoleucine biosynthesis; Lysine biosynthesis; Glyoxylate and dicarboxylate metabolism; Propanoate metabolism; Butanoate metabolism; Nicotinate and nicotinamide metabolism
